One subsystem of 1578165.6 (emmamglass/ProbioticsAndWomensHealth), a genome-scale metabolic model of Mycobacteroides saopaulense: 23 reactions and 25 genes.
The model file names no subsystems; reactions are grouped by the subsystem or pathway that their identifiers have in BiGG, VMH, KEGG or MetaCyc, so a group may be only a fragment of its pathway.
Gene identifiers with a prefix, such as msao:MYCSP_02755, appear to be sequence matches in KEGG and can belong to other species.

- H+ + ps_BS <=> CO2 + Phosphatidylethanolamine in the cytosol. Phsophatidyl-L-serine carboxy-lyase (EC 4.1.1.65), encoded by msao:MYCSP_02755.
- Phosphatidylethanolamine + S-Adenosyl-L-methionine <=> Phosphatidyl-N-methylethanolamine + S-Adenosyl-homocysteine + H+ in the cytosol. S-Adenosyl-L-methionine:phosphatidylethanolamine N-methyltransferase (EC 2.1.1.17), encoded by chri:DK842_09400 or hhk:HH1059_21950 or dsd:GD606_09545.
- Phosphatidyl-N-dimethylethanolamine + S-Adenosyl-L-methionine <=> Lecithin + S-Adenosyl-homocysteine + H+ in the cytosol. S-Adenosyl-L-Methionine:Phosphatidyl-N-Dimethylethanolamine N-Methyltransferase (EC 2.1.1.71), encoded by chri:DK842_09400 or hhk:HH1059_21950 or dsd:GD606_09545.
- S-Adenosyl-L-methionine + Phosphatidyl-N-methylethanolamine <=> S-Adenosyl-homocysteine + H+ + Phosphatidyl-N-dimethylethanolamine in the cytosol. Phosphatidyl-N-Methylethanolamine N-Methyltransferase (EC 2.1.1.71), encoded by chri:DK842_09400 or hhk:HH1059_21950 or dsd:GD606_09545.
- DGHS + 3 S-Adenosyl-L-methionine <=> DGTS + 3 S-Adenosyl-homocysteine + 3 H+ in the cytosol. S-adenosylmethionine:diacylglycerylhomoserine N-methyltransferase (diacylglyceryl-N,N,N-trimethylhomoserine-forming), encoded by pphr:APZ00_00735.
- H2O + Lecithin <=> H+ + Choline + 1,2-diacyl-sn-glycerol 3-phosphate in the cytosol. Phosphatidylcholine phosphatidohydrolase (EC 3.1.4.4), encoded by eba:ebA6946.
- H2O + Phosphatidylethanolamine <=> H+ + Aminoethanol + 1,2-diacyl-sn-glycerol 3-phosphate in the cytosol. Phosphatidylethanolamine phosphatidohydrolase (EC 3.1.4.4), encoded by eba:ebA6946.
- Aminoethanol => NH3 + Acetaldehyde in the cytosol. Ethanolamine Ammonia-Lyase (Acetaldehyde-Forming) (EC 4.3.1.7), encoded by msao:MYCSP_12410 or msao:MYCSP_12415 or msao:MYCSP_17675 or msao:MYCSP_17670.
- CTP + 1,2-diacyl-sn-glycerol 3-phosphate <=> PPi + CDP-diacylglycerol in the cytosol. CTP:phosphatidate cytidyltransferase (EC 2.7.7.41), encoded by msao:MYCSP_14510.
- Phosphatidylglycerol + CDP-diacylglycerol <=> Cardiolipin + CMP + H+ in the cytosol. Cdp-Diacylglycerol:Phosphatidylglycerol 3-Phosphatidyltransferase (EC 2.7.8.-), encoded by msao:MYCSP_10990.
- 2 Phosphatidylglycerol <=> Glycerol + Cardiolipin in the cytosol. cardiolipin synthase (EC 2.7.8.-), encoded by xph:XppCFBP6546_13635 or msao:MYCSP_10250.
- Glycerol-3-phosphate + CDP-diacylglycerol <=> Phosphatidylglycerophosphate + CMP + H+ in the cytosol. CDPdiacylglycerol:sn-glycerol-3-phosphate 3-phosphatidyltransferase (EC 2.7.8.5), encoded by msao:MYCSP_13035 or msao:MYCSP_13900.
- L-1-Lysophosphatidylethanolamine + H2O <=> Carboxylic acid + H+ + Glycerophosphoethanolamine in the cytosol. L-2-Lysophosphatidylethanolamine aldehydohydrolase (EC 3.1.1.5), encoded by aym:YM304_37040.
- L-2-Lysophosphatidylethanolamine + H2O <=> Carboxylic acid + H+ + Glycerophosphoethanolamine in the cytosol. 1-Acyl-sn-glycero-3-phosphoethanolamine aldehydohydrolase (EC 3.1.1.5), encoded by aym:YM304_37040.
- 2-Lysolecithin + H2O <=> Carboxylic acid + H+ + Glycerophosphocholine in the cytosol. 2-Lysophosphatidylcholine Acylhydrolase (EC 3.1.1.5), encoded by aym:YM304_37040.
- Glycerophosphocholine + H2O => Choline + H+ + Glycerol-3-phosphate in the cytosol. Sn-Glycero-3-Phosphocholine Glycerophosphohydrolase (EC 3.1.4.2, 3.1.4.46), encoded by msao:MYCSP_00575 or msao:MYCSP_02440.
- Glycerol-3-phosphate + FAD <=> Glycerone-phosphate + FADH2 in the cytosol. RXN-6841 (EC 1.1.5.3, 1.1.99.5), encoded by msao:MYCSP_01700 or msao:MYCSP_17950 or msao:MYCSP_16840.
- NAD + Glycerol-3-phosphate <=> NADH + H+ + Glycerone-phosphate in the cytosol. 1.1.1.8-RXN (EC 1.1.1.94), encoded by msao:MYCSP_18175 or msao:MYCSP_14980.
- NADP + Glycerol-3-phosphate <=> NADPH + H+ + Glycerone-phosphate in the cytosol. Glycerol-3-Phosphate Dehydrogenase (Nad(P)+)-(Nadp) (EC 1.1.1.94), encoded by msao:MYCSP_18175 or msao:MYCSP_14980.
- CTP + Glycerol-3-phosphate <=> PPi + CDPglycerol in the cytosol. CTP:sn-glycerol-3-phosphate cytidylyltransferase (EC 2.7.7.39), no gene assigned.
- 3-Lysolecithin + H2O <=> Fatty acid + H+ + Glycerophosphocholine in the cytosol. 2-Acyl-sn-glycero-3-phosphocholine acylhydrolase (EC 3.1.1.5), encoded by aym:YM304_37040.
- Glycerophosphoethanolamine + H2O => H+ + Glycerol-3-phosphate + Aminoethanol in the cytosol. Glycerophosphodiester phosphodiesterase (Glycerophosphoethanolamine) (EC 3.1.4.2, 3.1.4.46), encoded by msao:MYCSP_00575 or msao:MYCSP_02440.
- sn-3-O-(Geranylgeranyl)glycerol 1-phosphate + Geranylgeranyl diphosphate => 2,3-Bis-O-(geranylgeranyl)glycerol 1-phosphate + PPi + H+ in the cytosol. Geranylgeranyl Diphosphate:Sn-3-O-(Geranylgeranyl)Glycerol 1-Phosphate Geranylgeranyltransferase (EC 2.5.1.42), encoded by sacd:HS1genome_2384.

Genes: msao:MYCSP_12410, msao:MYCSP_12415, msao:MYCSP_17675, msao:MYCSP_17670, msao:MYCSP_01700, msao:MYCSP_17950, msao:MYCSP_16840, chri:DK842_09400, hhk:HH1059_21950, dsd:GD606_09545, msao:MYCSP_00575, msao:MYCSP_02440, msao:MYCSP_10990, msao:MYCSP_02755, aym:YM304_37040, msao:MYCSP_18175, msao:MYCSP_14980, pphr:APZ00_00735, eba:ebA6946, sacd:HS1genome_2384, msao:MYCSP_13035, msao:MYCSP_13900, xph:XppCFBP6546_13635, msao:MYCSP_10250, msao:MYCSP_14510

Subsystem: Glycerophospholipid metabolism